Organism: Leuconostoc litchii. Proteins placed by automatic annotation (unreviewed entries).

Sub-pathway: (S)-tetrahydrodipicolinate from L-aspartate
Step 1 of 4: aspartate kinase (EC 2.7.2.4). Genes: ESZ47_03210 (A0A6P2CSB0)
  L-aspartate + ATP = 4-phospho-L-aspartate + ADP [RHEA:23776]
Step 2 of 4: aspartate-semialdehyde dehydrogenase (EC 1.2.1.11). Genes: asd (ESZ47_07535, A0A6P2CKQ3)
  L-aspartate 4-semialdehyde + phosphate + NADP(+) = 4-phospho-L-aspartate + NADPH + H(+) [RHEA:24284]
Step 3 of 4: 4-hydroxy-tetrahydrodipicolinate synthase (EC 4.3.3.7). Genes: dapA (ESZ47_03775, A0A6P2CML6)
  L-aspartate 4-semialdehyde + pyruvate = (2S,4S)-4-hydroxy-2,3,4,5-tetrahydrodipicolinate + H2O + H(+) [RHEA:34171]

Sub-pathway: L-lysine from DL-2,6-diaminopimelate
Step 1 of 1: diaminopimelate decarboxylase (EC 4.1.1.20). Genes: lysA (ESZ47_03790, A0A6P2CQX8)
  meso-2,6-diaminopimelate + H(+) = L-lysine + CO2 [RHEA:15101]

Sub-pathway: LL-2,6-diaminopimelate from (S)-tetrahydrodipicolinate (acetylase route)
Step 1 of 3: tetrahydrodipicolinate N-acetyltransferase (EC 2.3.1.89). Genes: dapD (ESZ47_03785, A0A6P2CMW0)
  (S)-2,3,4,5-tetrahydrodipicolinate + acetyl-CoA + H2O = L-2-acetamido-6-oxoheptanedioate + CoA [RHEA:13085]

Pathway: L-lysine biosynthesis via DAP pathway (amino-acid biosynthesis) in Leuconostoc litchii.
